NAD(+) biosynthesis in Rhizobium altiplani

Class: Cofactor biosynthesis. Proteins placed by automatic annotation (unreviewed entries).

Sub-pathway: iminoaspartate from L-aspartate (oxidase route)
Step 1 of 1: L-aspartate oxidase (EC 1.4.3.16). Genes: AS026_32175 (A0A120FPF2)
  L-aspartate + O2 = iminosuccinate + H2O2 [RHEA:25876]

Sub-pathway: nicotinate D-ribonucleotide from nicotinate
Step 1 of 1: nicotinate phosphoribosyltransferase (EC 6.3.4.21). Genes: pncB (AS026_23955, A0A109J339)
  5-phospho-alpha-D-ribose 1-diphosphate + nicotinate + ATP + H2O = nicotinate beta-D-ribonucleotide + ADP + phosphate + diphosphate [RHEA:36163]

Sub-pathway: quinolinate from iminoaspartate
Step 1 of 1: quinolinate synthase (EC 2.5.1.72). Genes: nadA (AS026_32170, A0A120FPF3)
  iminosuccinate + dihydroxyacetone phosphate = quinolinate + phosphate + 2 H2O + H(+) [RHEA:25888]

Sub-pathway: nicotinate D-ribonucleotide from quinolinate
Step 1 of 1: nicotinate-nucleotide diphosphorylase (carboxylating) (EC 2.4.2.19). Genes: AS026_32180 (A0A109JXE2)
  nicotinate beta-D-ribonucleotide + CO2 + diphosphate = quinolinate + 5-phospho-alpha-D-ribose 1-diphosphate + 2 H(+) [RHEA:12733]

Sub-pathway: deamido-NAD(+) from nicotinate D-ribonucleotide
Step 1 of 1: nicotinate-nucleotide adenylyltransferase (EC 2.7.7.18). Genes: nadD (AS026_17195, A0A109J853)
  nicotinate beta-D-ribonucleotide + ATP + H(+) = deamido-NAD(+) + diphosphate [RHEA:22860]

Sub-pathway: NAD(+) from deamido-NAD(+) (L-Gln route)
Step 1 of 1: NAD(+) synthase (glutamine-hydrolyzing) (EC 6.3.5.1). Genes: nadE (AS026_06095, A0A109JMB1)
  deamido-NAD(+) + L-glutamine + ATP + H2O = L-glutamate + AMP + diphosphate + NAD(+) + H(+) [RHEA:24384]
